# Chromatin organisation > DNA methylation > RNA-directed DNA methylation (RdDM) pathway > DNA methylation accessory complex (DDR) > component DRD1

Organism: Sorghum bicolor
Source: MapMan bin assignment (PLAZA 5.0)

Genes assigned to this bin (2):
- LOC8076538 (protein CHROMATIN REMODELING 35)
- LOC8082141 (protein CHROMATIN REMODELING 35)

Identifier: 12.5.1.14.1
Parent bin: Chromatin organisation > DNA methylation > RNA-directed DNA methylation (RdDM) pathway > DNA methylation accessory complex (DDR)
